# Protein homeostasis > ubiquitin-proteasome system > ubiquitin-fold protein conjugation > UFM conjugation

Organism: Medicago truncatula
Source: MapMan bin assignment (PLAZA 5.0)

Protein homeostasis > ubiquitin-proteasome system > ubiquitin-fold protein conjugation > UFM conjugation > ubiquitin-fold protein (UFM) (1):
- Medtr5g059210

Protein homeostasis > ubiquitin-proteasome system > ubiquitin-fold protein conjugation > UFM conjugation > UFM-activating E1 protein (2):
- Medtr3g099240
- Medtr2g045230

Protein homeostasis > ubiquitin-proteasome system > ubiquitin-fold protein conjugation > UFM conjugation > UFM-conjugation E2 protein (1):
- Medtr3g111110

Protein homeostasis > ubiquitin-proteasome system > ubiquitin-fold protein conjugation > UFM conjugation > UFM-ligase E3 protein (1):
- Medtr4g062090

Identifier: 19.2.2.6
Parent bin: Protein homeostasis > ubiquitin-proteasome system > ubiquitin-fold protein conjugation
Child terms with annotated genes: Protein homeostasis > ubiquitin-proteasome system > ubiquitin-fold protein conjugation > UFM conjugation > ubiquitin-fold protein (UFM) (1); Protein homeostasis > ubiquitin-proteasome system > ubiquitin-fold protein conjugation > UFM conjugation > UFM-activating E1 protein (2); Protein homeostasis > ubiquitin-proteasome system > ubiquitin-fold protein conjugation > UFM conjugation > UFM-conjugation E2 protein (1); Protein homeostasis > ubiquitin-proteasome system > ubiquitin-fold protein conjugation > UFM conjugation > UFM-ligase E3 protein (1)
